Siroheme biosynthesis in Clostridium kluyveri DSM 555

Class: Porphyrin-containing compound metabolism. Proteins placed by automatic annotation (unreviewed entries).

Other members. Genes: sirC (CKL_2909, A5N1C4)
